Protein biosynthesis > ribosome biogenesis > rRNA biosynthesis > post-transcriptional rRNA modification > methylation > rRNA adenosine dimethylase (DIM1B)
Setaria italica, MapMan bin assignment (PLAZA 5.0)

Identifier: 17.1.1.2.1.2
Parent bin: Protein biosynthesis > ribosome biogenesis > rRNA biosynthesis > post-transcriptional rRNA modification > methylation

Genes assigned to this bin (1):
- Seita.2G327300
